(7Z,10Z,13Z)-hexadecatrienoate biosynthesis

Organism: Musa acuminata
Source: BananaCyc enzyme list, placed on PMN pathways by enzyme name (computationally predicted pathway/genome database)

Reactions in order:
1. a [glycerolipid]-palmitate + dioxygen + 2 reduced ferredoxin [iron-sulfur] cluster + 2 H+ => a [glycerolipid]-(7Z)-hexadecenoate + 2 H2O + 2 oxidized ferredoxin [iron-sulfur] cluster (EC 1.14.19.42; RXN-16048)
   no enzyme is linked to this step in the database
2. a [glycerolipid]-(7Z)-hexadecenoate + 2 reduced ferredoxin [iron-sulfur] cluster + dioxygen + 2 H+ => a [glycerolipid]-(7Z,10Z)-hexadecadienoate + 2 oxidized ferredoxin [iron-sulfur] cluster + 2 H2O (EC 1.14.19.23; RXN-16047)
   no enzyme is linked to this step in the database
3. a [glycerolipid]-(7Z,10Z)-hexadecadienoate + dioxygen + 2 reduced ferredoxin [iron-sulfur] cluster + 2 H+ => a [glycerolipid]-(7Z,10Z,13Z)-hexadecatrienoate + 2 H2O + 2 oxidized ferredoxin [iron-sulfur] cluster (EC 1.14.19.35; RXN-16049)
   enzyme: (7Z,10Z)-hexadecadienoyl-lipid 13-desaturase, encoded by MA05_G14110, MA05_G31710, MA11_G23050, MA08_G02560, MA08_G21900

Genes (5): MA05_G14110, MA05_G31710, MA11_G23050, MA08_G02560, MA08_G21900

Identifier: PWY-7590
Pathway class: Polyunsaturated Fatty Acid Biosynthesis
Evidence in the reference record: computational

Summary (from the reference record of this pathway):
Plants that accumulate (7Z,10Z,13Z)-hexadeca-7,10,13-trienoate are termed 16:3 plants and include Brassica napus (rape), Spinacia oleracea (spinach), and Arabidopsis thaliana. In these plants, (7Z,10Z,13Z)-hexadeca-7,10,13-trienoate is the second-most-abundant fatty acid after α-linolenate, and can comprise up to 30% of the total fatty acid [PMID 3741384]. This polyunsaturated fatty acid is confined to the sn-2 position of monogalactosyldiacylglycerol (MGDG) and is a functional component of thylakoid membranes. (7Z,10Z,13Z)-Hexadecatrienoate is produced from palmitate which is incorporated into the lipid in a three-step desaturation pathway. The three desaturation reactions are catalyzed sequentially by ADS3, FAD6 [PMID 15377388], and FAD7 [PMID 8226956] or FAD8 [PMID 12232435].
